Traes_1DL_23D036A85 targets (part 1 of 2)
Triticum aestivum, PlantRegMap

Genes with the motif in their promoter (1671):
Traes_6DS_E67F522F2 Traes_4BL_19FA6DCAD Traes_6DL_1C1F5DBA0 Traes_1BS_E33523322 TRAES3BF097300060CFD_g Traes_3DS_E32CCD188 Traes_4DS_F7ED3C19B Traes_5BS_0004BE231 Traes_4AL_2BE36D3B7 TRAES3BF003800010CFD_g Traes_1DL_0CE70D337 Traes_7DL_6DAC225CF EPlTAEG00000003290 Traes_5AL_EDF2DD187 Traes_6BL_2B9222522 Traes_5BL_F11003290 Traes_4DS_BD48EEAD8 Traes_5BL_CF35527CB1 Traes_7AS_9F31A54FD Traes_6DL_F3E955586 Traes_3AS_68240596D Traes_2BS_673C41B38 Traes_6BL_4660848A8 Traes_3AL_F777559B7 Traes_5DS_7FAA14A05
Traes_2BS_3212EB7DF Traes_2DL_55E36F1FC TRAES3BF074700050CFD_g Traes_2BL_7FA223B2B Traes_4AS_02D5EDA76 Traes_4DS_BCAA1B958 Traes_5AL_A236B0387 EPlTAEG00000002292 Traes_2DL_0367084B6 Traes_5BS_DC1F9ADEB Traes_4AL_862B77F1D Traes_4AL_4231650FC Traes_2DS_470059BC4 EPlTAEG00000008292 Traes_6BS_1155DB1BE Traes_3B_F1706138E TRAES3BF050700010CFD_g Traes_4DL_D8BB9F929 Traes_2DL_12815A25B Traes_2BS_DCE964DEC Traes_5AS_E5FD82E36 Traes_2BL_5CE2B0A2D TRAES3BF086800070CFD_g Traes_5BL_F33329ED3 Traes_2AL_0A1F83B9E
Traes_5BL_B250A6E50 Traes_5DS_2D7CED319 Traes_2AL_09333829B Traes_5DL_834E4B05E Traes_7BS_074195003 Traes_5AS_4A1933639 Traes_3AS_D6DD0F6B9 Traes_4AL_30684624B Traes_2AL_C491B7BFF Traes_7AS_BD1F4F597 Traes_2AL_6069A8864 Traes_1DS_B84467B9B TRAES3BF024300280CFD_g Traes_2DL_8D010DF80 Traes_6DL_191355029 EPlTAEG00000007128 Traes_1BL_AD5307626 Traes_2AS_9B3DEDDAB Traes_4BS_3E70321A9 Traes_6AS_8DDE1D849 Traes_7AS_274B1B16C Traes_6AL_F3BA0E1D6 Traes_2DS_BCA5E00B5 Traes_1DS_C956298DF Traes_5DL_FF6B04FF5
Traes_1AL_C551D78E5 Traes_6AS_8B34965E8 TRAES3BF039400070CFD_g TRAES3BF000200040CFD_g Traes_2AL_9D5FA9A71 Traes_4BL_C7B902A3C Traes_5AL_5D0A3275B TRAES3BF102200090CFD_g EPlTAEG00000004632 Traes_6DL_4196D1C2B Traes_4DL_DC1C9D80E Traes_5AS_678AB43E2 Traes_4AL_D6B61EC76 TRAES3BF012800080CFD_g Traes_6AL_C345CE2BE Traes_3AL_7ED64D0AF Traes_1DL_29A1022CF Traes_1AL_7D2EF644A Traes_5BL_BBB555EA2 Traes_4DL_8CE055F15 Traes_5BS_9384D46B3 Traes_6DL_C998EE8BE Traes_1AL_504484416 Traes_5DS_4032E5CFF TRAES3BF077500030CFD_g
Traes_1DL_DC7BDE229 Traes_4BL_4F2786490 Traes_1AS_8BC3AE1A8 Traes_5BL_2C0792D10 Traes_7DL_CF7DB2BF9 Traes_1BL_765AD8211 Traes_2BS_480F818C8 EPlTAEG00000001574 Traes_5DL_0E8610152 Traes_5DL_145470D85 TRAES3BF009500100CFD_g TRAES3BF050800070CFD_g Traes_6DS_FE5604A63 Traes_5DL_FBC023215 Traes_5BL_AA36BC1E0 Traes_7BL_6279CEDF3 Traes_6DS_BC25BBB52 Traes_7DS_C127E2724 Traes_4AL_884BA5746 Traes_4AS_094442636 Traes_5AL_CDD4A02E7 EPlTAEG00000003040 TRAES3BF084800010CFD_g Traes_1DS_6986ED5F8 Traes_6DS_62213AC97
Traes_4DL_51AF3F4D8 Traes_4BL_E74923982 Traes_1AL_7D0F5FDAD Traes_1BL_5ED9A20B31 Traes_5DL_8410302DB Traes_1DS_C956298DF1 Traes_2AL_0AF914F40 Traes_3AS_639F4A8B2 Traes_4DL_EF0269A82 Traes_5AS_71650A4BF Traes_7DL_97626F39E Traes_4BS_AF594F934 EPlTAEG00000009500 Traes_4DS_B2AA2455A Traes_2DS_B5B10C911 TRAES3BF091600130CFD_g Traes_5BL_6547D2C32 Traes_6BL_E02BC2501 Traes_2BL_715B06E9E Traes_4AL_F52F9F1BE TRAES3BF076900010CFD_g Traes_7DL_AB67A0B36 Traes_1BL_C9DE3E14F Traes_4AL_A21C27BCB Traes_1AL_57FB6CFB0
TRAES3BF082400060CFD_g Traes_4BL_0726DD6EC Traes_2BL_B614F03D1 Traes_3DL_85AC242CB Traes_5BL_1EC891054 Traes_5BS_904E61885 Traes_1AL_999A02D6C Traes_5BL_634C3B43F Traes_1DS_05BECEA65 TRAES3BF102700130CFD_g Traes_2AL_D1A266D6F Traes_5BS_7C0EA9D4A TRAES3BF181300010CFD_g Traes_6DL_340B35395 Traes_5DL_26C867084 Traes_1AL_5E2C30B46 Traes_6DS_3A1A8BCAC Traes_3DL_9B46EAC82 Traes_4DL_963210352 Traes_4BS_65C232BF0 TRAES3BF136500010CFD_g TRAES3BF096800110CFD_g Traes_2BL_CEE2769EF Traes_4DL_527CC802F EPlTAEG00000004572
Traes_1DS_549FC6E56 Traes_1AL_DF3BE19C4 Traes_5DL_A4D36A69C Traes_4DL_D0A1423D9 Traes_2BL_0B80B3876 Traes_5BL_3B2B6C933 Traes_4BL_07AF742E1 Traes_1BL_6D6D28F21 TRAES3BF093200010CFD_NCG Traes_2DS_7FA2B76541 Traes_3DL_1EFA2E8A1 TRAES3BF278100150CFD_g TRAES3BF064800210CFD_g TRAES3BF040600090CFD_g Traes_1BL_5ED9A20B3 Traes_6AS_D2C4B6408 TRAES3BF171700040CFD_g Traes_6AL_DDF2EBF31 Traes_2AS_E1BC5FF2C Traes_2BL_DCAB32D3D EPlTAEG00000002007 Traes_7AL_F0109DF7C Traes_6AS_07C7F2F42 Traes_7DS_D417E8FEF Traes_6DL_2F10CE849
Traes_3AS_FE20AA3A41 Traes_2AL_017F41CCE Traes_6BS_4B40F6372 Traes_4DL_BA6AD151A Traes_5BL_EF3CE8FD3 Traes_2DL_12A2889E7 Traes_2AL_5FF7D6940 Traes_5BL_369BF7271 Traes_2AL_D3B2C21A7 Traes_4AS_BECFF4B86 Traes_2AL_FC063DCDD Traes_1BS_170500B8B Traes_4DS_D92BBDDB7 EPlTAEG00000003241 Traes_4AL_3FF449924 Traes_5DL_E8DC0E971 Traes_7DL_E14B4063D Traes_3AL_F20756901 Traes_6AL_27614BB52 Traes_6DL_785C87B87 Traes_7DL_7CBA513CB Traes_2AS_786CFD895 Traes_2BS_273971066 TRAES3BF136500020CFD_g Traes_3DL_6DE7463D7
TRAES3BF057800060CFD_g EPlTAEG00000007969 Traes_2DL_FB05BCBCD Traes_2BS_AF8E6B27A Traes_6DL_20A343A96 EPlTAEG00000006750 Traes_6AS_BC0BD9D84 Traes_5DL_AF588196A Traes_3AS_1264E19B5 Traes_4AL_9D79BE8FB Traes_2AL_4A973896C Traes_3DL_25C7F05AF Traes_7DS_359D0C1FB Traes_4AS_174B77945 Traes_2BS_A90182710 Traes_5BL_CE34DE2D7 Traes_4BS_96BD83721 Traes_2BS_F8431D2B0 Traes_4AL_E6C201442 TRAES3BF090900010CFD_g TRAES3BF136600070CFD_g Traes_4BS_6D9FC4E57 Traes_6AL_B393E6BCC Traes_4AL_D49BB2C53 EPlTAEG00000009028
TRAES3BF044000070CFD_g Traes_2AL_742AA9C87 Traes_1DL_AF71DD3D8 Traes_2BL_60B4F6818 TRAES3BF046400030CFD_g Traes_2AL_510FE3192 Traes_1BS_8B72DE72D Traes_2AL_2FA18FD61 Traes_7AS_227CBF93D Traes_7DL_523CDD88D Traes_1AL_E00BF49A8 Traes_4AL_3DC676974 Traes_7DS_F7A4607C5 Traes_6AS_1DAD86BDD Traes_4AL_D00AB8CFA Traes_1BL_DF66FC4FE Traes_2DL_5A0300CE0 Traes_2DL_BA25FAB39 Traes_2AL_9D716D8A9 Traes_6AS_27F061A1C Traes_7DS_007E4A1F7 Traes_2DL_6D27A5C11 Traes_1BL_25B6B8613 Traes_4DS_AFC1FE8ED Traes_5BL_D3C640E3E
Traes_7BL_DCCE17664 Traes_4AL_93F44F20D Traes_6AS_17FE76C4F Traes_5DL_AB989ABB3 Traes_3DS_B9D0CD9A2 Traes_4BS_7ADAB9E95 Traes_7DS_C57700C97 Traes_3DL_DBC49241D Traes_4BS_32FB321AE Traes_2BL_52F8DB0D8 Traes_1DS_01434AA43 Traes_5DL_3BB6646C6 Traes_4DS_149AF313B Traes_7DS_F2A50E14F TRAES3BF043600040CFD_g TRAES3BF045500010CFD_TG Traes_1AL_A66798759 Traes_2DS_1E5EB2757 Traes_2BL_8CD42B820 Traes_2BL_06F21B5CB Traes_1AS_1103A0C30 Traes_2DS_FBA6F9A84 Traes_1DS_89FDB944A Traes_4AL_D2AF44C78 Traes_5DS_2730135CD
Traes_7DL_9EAAF42DC Traes_5DL_E63EEE9DD Traes_5DL_6CBF61AA4 Traes_5BL_7FE1F579A Traes_2DL_CB8CF6C8F Traes_2DL_EDAEA1357 Traes_4DL_441AD0ABA Traes_5BL_F0C37D1AE1 Traes_2BS_06B145442 Traes_4DL_871688A4C Traes_3AS_584D7F5B5 Traes_5BL_04768821D TRAES3BF088600030CFD_g Traes_7DS_EA45440AC Traes_2BS_BAAC51CDF Traes_1DL_1E7B1AA3F EPlTAEG00000003403 TRAES3BF013700050CFD_g Traes_6AS_E0D4EE42F Traes_4BS_31D2C245A Traes_2BL_AB5025D19 TRAES3BF279000150CFD_g Traes_5BL_71C9BC55C Traes_4BS_98CE54365 EPlTAEG00000008025
Traes_5BL_F35F8B2D1 Traes_5BS_23ED32DC9 Traes_5BL_A52F1E123 Traes_6AS_8C0D1110B Traes_5BS_CC14326463 Traes_7BL_39745BF3F Traes_2AL_43496C3C5 Traes_5BS_6B6314FF4 Traes_3AS_360046B1D Traes_5BL_A24CA9C83 Traes_7AL_A614AAB71 Traes_5BL_A364C6896 Traes_2BS_CA4347B40 Traes_2AL_6DC689FA5 Traes_2AL_CB3FF487A Traes_2AL_AAC9E2CB7 Traes_3DL_BA576CBCD Traes_6AL_033D6C680 Traes_3DL_2ADBFF2DB Traes_7AL_2356DAFC0 Traes_4AL_E57064EF0 EPlTAEG00000006601 Traes_2DS_FF9614A8B TRAES3BF060500040CFD_g Traes_2DL_33C671012
Traes_5DS_009991B35 Traes_5BL_B6C40E5BE TRAES3BF021600090CFD_g Traes_1BL_514DCE760 Traes_4AS_7B559A9E3 Traes_4DL_8AA84000C EPlTAEG00000000831 Traes_5DL_431CCA490 Traes_2AL_947B9F28E TRAES3BF075200010CFD_g Traes_3B_7751E8867 Traes_1AL_B8B0A092C EPlTAEG00000009273 Traes_3DS_FE77D6C8C Traes_2AL_FCC39ED2D TRAES3BF060400030CFD_g Traes_4DS_0A0EE806A Traes_1AL_32AC149F6 TRAES3BF054300040CFD_g Traes_5DL_05396BE58 EPlTAEG00000007092 Traes_3DL_46648C68A Traes_1DS_86CA73DA0 Traes_2AL_C0D44C105 Traes_4AS_8E594F267
EPlTAEG00000004793 Traes_4BS_21FCA9F28 Traes_7DL_B739806641 Traes_1BL_4464BF8AE Traes_2DL_95149ED20 Traes_5BL_766642772 Traes_3AS_3EAF2C1F2 Traes_4BL_5CD8BE36F Traes_5BL_111F425F6 Traes_5BL_F33A999E9 TRAES3BF062300010CFD_g Traes_7BS_C43C59E85 Traes_4BS_64FB912EE Traes_5BL_54287EF3D1 Traes_1AL_3A1D8DC66 Traes_1AL_FE094DCAF Traes_4DL_B98059CA2 Traes_2AS_8781C53B7 Traes_5DL_B86FBE9D0 TRAES3BF014700070CFD_g Traes_1AS_6728BDE9B Traes_7BS_8EC9D0B2B Traes_2AS_8DF7D907F Traes_7DS_A7A26AAA4 Traes_1DS_55DABFFD1
Traes_7AS_753D06790 Traes_2AS_3494A0C6E Traes_5DL_DD9491112 Traes_1AL_0D6ADE0A3 TRAES3BF104700050CFD_g Traes_7DL_310E46F15 Traes_4DS_1530AAA96 Traes_5BL_9F73E599F Traes_4AS_9EEABCE1C Traes_7AL_35E9A3E91 TRAES3BF111300010CFD_g Traes_4AS_5C36E4DE1 TRAES3BF064600010CFD_g Traes_4AL_45413B08D Traes_2BL_EE33C2AD8 EPlTAEG00000006426 Traes_1BL_0A996D4A2 Traes_7AL_58429010B Traes_2BL_8C7287250 Traes_4AS_5A0162DFE Traes_2BL_A94143EB81 Traes_7AL_2D8B863A7 Traes_7BS_3FE10DB62 EPlTAEG00000004527 TRAES3BF064800060CFD_g
Traes_2BL_AAAF038F3 Traes_2AL_510845650 TRAES3BF035300150CFD_g Traes_3AL_38EDC364B EPlTAEG00000002057 Traes_1BL_0FC423766 Traes_3B_D23EDE4BF Traes_2AL_4DCD06BE9 EPlTAEG00000007296 Traes_2BS_DDCEEE1DE Traes_6DS_D41FE990E Traes_2AS_2785FA0B3 Traes_5BS_E1F362C0C Traes_2AS_546889B59 Traes_1DS_91D14CD7B TRAES3BF018800060CFD_g TRAES3BF036000120CFD_g Traes_2BL_C2539898E Traes_5BL_7C54A425E Traes_4DS_7AEBA57EF Traes_7AS_785D97E5D Traes_5BL_F63566208 Traes_2DL_05FBEBAAD Traes_1DL_31E85CE0E Traes_7DS_DFE3DC7B9
Traes_5AL_9775A72F6 Traes_2BS_123C8B510 Traes_1DL_EA5779CFA Traes_3AL_21A21E2CB Traes_2BL_70A2B7D4D Traes_5BL_2EB1160BA Traes_4BS_5CBD849D0 Traes_6AS_28E13FAEA Traes_2BL_046FEFBA8 TRAES3BF050900090CFD_g Traes_7DL_11F82DB67 Traes_2DL_85AFEAF70 Traes_4AS_2FF2E3CAF Traes_2AS_64994F26C TRAES3BF032200100CFD_g Traes_2AS_665AF9500 Traes_5DS_FCE7BC3FA Traes_5AS_FC3C5CA46 Traes_7AS_3EF3641D1 Traes_6BL_005314A5D Traes_5DL_3098148D3 Traes_5BL_BFE717C47 EPlTAEG00000007519 Traes_1AL_8C2CB0DE9 Traes_4DS_350E04A75
Traes_2AL_B794BBB06 Traes_6BL_AE1F01D65 Traes_1BL_B5F7B6842 Traes_2DL_62AB34961 Traes_4DL_DB198125D Traes_4BL_0135A3F21 TRAES3BF072500050CFD_g Traes_2BS_2DF6D06D5 Traes_3B_DF7E924991 Traes_4BS_6527BBD54 Traes_7AL_33B58D8DB Traes_7DS_82476C972 EPlTAEG00000001370 Traes_1DL_61F642A4D TRAES3BF072400010CFD_g Traes_3AL_8820A8666 Traes_7AS_5243EC78E Traes_7BL_CF7FDD9D8 Traes_6AS_F23158B25 Traes_1AL_77BAF092B Traes_5DS_0E372318D Traes_5AL_339349752 TRAES3BF074800010CFD_g Traes_4AS_01FF56834 Traes_1AL_8A88BD4BC
TRAES3BF168100040CFD_g EPlTAEG00000006624 Traes_5BL_CDD4F0256 Traes_1BS_01E501596 Traes_2DL_B98FDF67A1 Traes_7BS_4FF89B6C4 Traes_2BL_650FBB987 Traes_2BL_33C25D222 EPlTAEG00000002684 Traes_3AS_E7B51477B Traes_2AL_4CE59814E Traes_5BL_54287EF3D Traes_6BL_5ED9D6DEF Traes_5BL_81F00581B EPlTAEG00000008574 Traes_5BL_8FCE589E6 Traes_1DS_257B630F0 Traes_1BL_569B2BCB0 Traes_6DL_B8E1DF3CF Traes_5DL_7FB62833B Traes_4BL_DA1F08EC1 Traes_4AL_8A535E6C9 Traes_1BS_D4341A976 Traes_2BS_AC423FD9A Traes_4BL_3E65ACF2B
EPlTAEG00000009370 Traes_4BS_9CD2C737F Traes_5BL_8740ABFAA EPlTAEG00000002821 Traes_7DS_A9BD8001C Traes_6AL_E2BFEA5F4 Traes_4BL_1BE7F5B91 Traes_4BS_C0973D1DA Traes_1BL_2EAFEE9E0 Traes_4AL_B6154ED13 Traes_2AL_2D0767012 Traes_4DS_0293918DC Traes_1DS_864DC5062 Traes_2AS_419216B24 Traes_5BL_A145F5B1F Traes_7DS_E6DA8CC34 Traes_1DS_7742A4A05 Traes_1AS_4332C375D Traes_4AL_FCF129CB0 Traes_5DL_432CC0CB0 Traes_7DS_D860AC11D Traes_5BS_ADE4EB1F3 EPlTAEG00000008340 Traes_3B_8FEC1BE87 Traes_2AS_99DB98818
Traes_5BL_CB4717616 Traes_2BS_3EC7E3060 Traes_2DL_91BD3F913 Traes_4AL_E49650760 Traes_1BS_5A23A63FA Traes_2AL_462550327 Traes_5DS_F8CC90F44 Traes_4BS_73877C61B Traes_4DL_C3044FB58 Traes_7DS_F21D3B8F1 Traes_5BS_583F52AA5 Traes_7BL_68AA064BC Traes_2BL_4517FA500 Traes_4AL_826BDEABF Traes_4DS_2815E3B67 Traes_1AS_A406259EE EPlTAEG00000004117 Traes_3DS_E51B197F0 TRAES3BF112700020CFD_g Traes_4AL_5DF356F5A Traes_5BL_FE4793D6A Traes_5BL_4303FC19A Traes_4AS_E19D15897 EPlTAEG00000000956 Traes_5BL_D964C548E
Traes_2BS_98CE44820 TRAES3BF186800010CFD_g Traes_5DS_369D74E05 EPlTAEG00000003523 Traes_3B_6DD211B7F EPlTAEG00000006027 Traes_5DL_F409A9BD7 Traes_6AL_DDE511CE5 Traes_4BS_A82D5F753 Traes_1DS_0435E9A1F Traes_1BS_B2B5394E5 TRAES3BF156400010CFD_g Traes_4DL_6DD08D98B TRAES3BF001100050CFD_g Traes_3AS_B9877D50B Traes_6BS_6B3D7315B Traes_1AS_B6497B06B Traes_5BL_88E594FCF Traes_1BS_D2EFB1C27 TRAES3BF091800020CFD_g Traes_2DS_F1F7FE1D2 TRAES3BF086800080CFD_g Traes_1AL_5A84AD858 TRAES3BF136000050CFD_g Traes_2DS_F9C045292
Traes_7BL_6FDC2A68D Traes_2AL_A92C3A0A4 TRAES3BF037100030CFD_g Traes_2AL_09509FC0C EPlTAEG00000003776 Traes_4AS_D5F8B2031 TRAES3BF142600020CFD_g Traes_2BL_4FE92813B Traes_2AL_25944DD47 Traes_5DL_7A6519141 Traes_2AL_ACBAA6A31 TRAES3BF270500150CFD_g Traes_6DS_086930130 Traes_2AL_9E68ABA72 Traes_2BS_F23D9EA93 Traes_7DS_EDB582D21 Traes_5DL_23B64967F Traes_4BS_5B4489E87 Traes_5BS_F63C4ECAE Traes_2DS_62112BBEF Traes_5AL_929D2187B EPlTAEG00000009678 Traes_4AS_5335AE1B0 Traes_6AS_18F0EEEE5 Traes_6AS_998C62B56
Traes_1AS_5007D75E3 Traes_2BL_5E8988E69 TRAES3BF088400060CFD_g EPlTAEG00000001254 Traes_1BS_0819E184F Traes_5BS_B07DC23E2 Traes_7DL_72C3B94AA Traes_6DS_D2658E3DE TRAES3BF035800030CFD_g Traes_2BS_B3A88F254 Traes_4BS_23B0029CF Traes_5BL_A71207B7A TRAES3BF016800100CFD_g Traes_5BL_2D61BA03D Traes_2AL_520618712 Traes_5BS_EECDBAD1A Traes_4AL_7D9AE3F65 Traes_2BS_F9F811144 Traes_7DL_5B940CE74 TRAES3BF085300020CFD_g Traes_2AL_060BD6D85 Traes_6DS_A7686975F Traes_5BL_8D93CA915 Traes_6DL_AB13E363A Traes_2BS_080E947B7
Traes_2BL_0A51FACEC1 TRAES3BF082400090CFD_g Traes_5DL_AB89107D7 Traes_4DL_FFF7A4E01 Traes_4BL_6FDCC8F1E Traes_4DL_51578EF17 Traes_5DS_00D643B81 EPlTAEG00000006490 Traes_6AL_91A42CFE5 Traes_6DL_C593A4982 Traes_5DL_B9B118287 Traes_7AL_18F7A4930 Traes_2BL_C55F59F6A TRAES3BF091000020CFD_g Traes_7BS_D22B12504 Traes_6DS_204661A07 Traes_7DL_630534A5F Traes_7AS_3985EF8D4 Traes_4BS_CFCDD88C0 TRAES3BF175100020CFD_g TRAES3BF094100020CFD_g TRAES3BF113500020CFD_g Traes_3DL_794B10D16 Traes_7AL_29CA73682 TRAES3BF021900010CFD_g
Traes_5BS_B691C6114 Traes_7DL_7ABCAC824 TRAES3BF032500010CFD_g Traes_5BS_9567922F7 TRAES3BF140400010CFD_g Traes_7DS_86E0BBC6D Traes_3DL_5B7A92635 Traes_2BL_148046057 TRAES3BF003900010CFD_g Traes_1DS_B1B88D99E Traes_4BS_9928BD91A Traes_1AL_EAF0E6031 TRAES3BF066200030CFD_g Traes_6DS_DFD77F306 Traes_1BL_64564A6D8 Traes_6AS_1FFFE0120 Traes_6AS_88A3E07C5 Traes_2AL_E075D5609 Traes_4DS_355C4784B Traes_4AS_51C01DC16 TRAES3BF065400060CFD_g Traes_2DS_C2CFC5948 Traes_5DL_128F9DE77 Traes_7DL_4CF94CD8F Traes_2DS_4CD4C5AAD
Traes_4BS_C991EEFCA Traes_7DL_E50399EE1 Traes_2BS_6A66DB243 Traes_2AL_0E56AC3BF Traes_1BL_8FABA743F TRAES3BF108500010CFD_g Traes_2BL_498D3C259 Traes_2BS_DD2731FFB Traes_7BL_833EB518D Traes_4AS_63D074127 TRAES3BF010400030CFD_g Traes_7BS_BFA4F9A4A Traes_5BL_4CBFAB24C Traes_2BS_FD01C1351 Traes_3AL_89066EF1F Traes_2DS_895D44BD6 TRAES3BF072400310CFD_g Traes_4BL_98CC377F7 Traes_5BL_DEA3A6241 Traes_1BS_672D28589 Traes_5DL_546404AFD TRAES3BF152900040CFD_g Traes_4BS_C06E93A05 Traes_4BS_956F5FC60 Traes_7AL_20DD351C2
Traes_2AS_925859C0B Traes_3AS_042F3470A TRAES3BF035400050CFD_g Traes_2AS_87D72429B Traes_7DS_619769289 EPlTAEG00000003603 Traes_1DL_2A6212947 TRAES3BF038400010CFD_g Traes_1DL_5B01C66F9 Traes_1AL_21556BB18 Traes_1AS_AB51FE600 Traes_2AL_B58ED6E9C Traes_6AS_8D3F2850F EPlTAEG00000001935 Traes_6BS_F0D0B2F85 Traes_1AL_55440EF31 TRAES3BF033700010CFD_g Traes_5DS_9C45AD986 Traes_1DL_33D4C11AB Traes_2AL_3808C9EC7 Traes_1BS_95AD57294 EPlTAEG00000008026 TRAES3BF178200080CFD_g TRAES3BF112800010CFD_g Traes_7DS_74679753D
Traes_2AS_8D197E632 EPlTAEG00000007003 EPlTAEG00000001306 Traes_5AL_5127CEB66 Traes_1DL_79A3C988D Traes_1AS_4A9E433A7 TRAES3BF098400060CFD_g Traes_1BL_25066472E Traes_7BS_DEA0D9A48 Traes_7DS_18AAE7AA4 TRAES3BF083000270CFD_g Traes_2BS_2EDCB210E Traes_2AS_25AACE7BC Traes_1BS_0DF6B2DC7 Traes_7BS_07E36944E EPlTAEG00000008367 Traes_2AS_163C67BA9 Traes_3AL_D028AA9E8 Traes_3AL_7FBDA0AFB Traes_1AL_10D5A8CE5 Traes_5AL_A197DB08D TRAES3BF036000060CFD_g Traes_2AS_960C7E44E Traes_5BL_0DD223469 Traes_2AS_B86EFFF66
EPlTAEG00000004170 Traes_6DL_FC95036E1 Traes_4AS_60155447D Traes_5DS_6CB522A55 Traes_6BS_728C36699 Traes_4AL_622E46DDF Traes_1DL_874C69AC8 Traes_2BS_B7485FFCE Traes_5AL_1F4EF559C Traes_3DL_0F01B7B18 Traes_6DS_2249907AB Traes_6DS_F17781189 EPlTAEG00000008161 Traes_5DL_7ACFC3249 Traes_1AL_02B105A41 Traes_6BL_AE9295107 Traes_1DS_8B7297A94 Traes_6AL_B13BFCFF8 Traes_4BL_673D64C2B Traes_4DL_599E286321 Traes_6AL_3B95C1547 Traes_2AL_EE7CA0809 Traes_1DL_95482CC1B Traes_5BL_4BD591B9A Traes_1DS_E29CA4F68
Traes_5BL_5C19F4988 Traes_2AL_B2702445B Traes_1AS_F64BAC19D Traes_2BL_A928A2B7F TRAES3BF001100040CFD_g Traes_7DS_C370D6DF8 Traes_5DS_A586F7675 Traes_3B_D6938FD32 TRAES3BF171700060CFD_g Traes_3DL_16CFC20F9 Traes_4AL_27FCF3D8A Traes_6BL_B241C6BFD Traes_2BL_3B40ADBC3 Traes_3DS_031A77688 Traes_5AL_18B6633A2 Traes_7DS_DD665CBFB Traes_6BL_6F0220A15 Traes_7BS_3C649CF2D TRAES3BF048200040CFD_g Traes_4DS_AE4107C25 Traes_1BL_8342F9575 Traes_4DS_75CA84065 Traes_6BL_4D9C6410F TRAES3BF005500020CFD_g Traes_2BS_5069C21EE
Traes_4BL_9D195A311 Traes_5BS_CC1432646 Traes_5DS_530E18FEF Traes_4DS_926486EE0 Traes_6DL_126357B0A Traes_4AL_D9F082CFF Traes_5DS_7722ED6BA Traes_2BS_0EFF0AF82 EPlTAEG00000009476 Traes_2DS_3C528B377 Traes_6BL_2B62D1458 Traes_3B_DF7E92499 Traes_3AS_3FD5C992D Traes_7AL_18E841DD1 Traes_2AL_8795F0E87 Traes_4AS_FA7FADC1A Traes_6BL_92A65F04F Traes_1BS_378EDD535 Traes_1BL_D9AD1E5B1 Traes_5BL_42354E8D4 TRAES3BF101100080CFD_g Traes_7BS_6A8DBF06C Traes_7DS_1ED1F2D18 Traes_4BL_3D638E238 Traes_3AS_541E182FC
